Pathway: Nicotinate and nicotinamide metabolism - Shewanella inventionis
KEGG pathway sinv00760
Organism: Shewanella inventionis (Prokaryotes > Bacteria > other Gammaproteobacteria > Shewanella)
Genes are placed on KEGG's reference pathway by orthology. The organism may not use every step.
Class: Metabolism > Metabolism of cofactors and vitamins

## NAD biosynthesis, aspartate => quinolinate => NAD (module M00115, complete in this genome)
1. L-Aspartate => Iminoaspartate. L-Aspartate + Oxygen <=> Iminoaspartate + Hydrogen peroxide (R00481, EC 1.4.3.16). Catalysed by L-aspartate oxidase: nadB (K8B83_18210).
2. Iminoaspartate => Quinolinate. Quinolinate + 2 H2O + Orthophosphate <=> Iminoaspartate + Glycerone phosphate (R04292, EC 2.5.1.72). Catalysed by quinolinate synthase: nadA (K8B83_12145).
3. Quinolinate => Nicotinate D-ribonucleotide. Nicotinate D-ribonucleotide + Diphosphate + CO2 <=> Quinolinate + 5-Phospho-alpha-D-ribose 1-diphosphate (R03348, EC 2.4.2.19). Catalysed by nicotinate-nucleotide pyrophosphorylase (carboxylating): nadC (K8B83_04040).
4. Nicotinate D-ribonucleotide <=> Deamino-NAD+. ATP + Nicotinate D-ribonucleotide <=> Diphosphate + Deamino-NAD+ (R03005, EC 2.7.7.18). Catalysed by nicotinate-nucleotide adenylyltransferase: nadD (K8B83_19400).
5. Deamino-NAD+ => NAD+. ATP + Deamino-NAD+ + Ammonia <=> AMP + Diphosphate + NAD+ (R00189, EC 6.3.1.5). Catalysed by NAD+ synthase: nadE (K8B83_10890).

## Further reactions
- Succinate semialdehyde => Succinate. Succinate semialdehyde + NAD+ + H2O <=> Succinate + NADH + H+ (R00713, EC 1.2.1.16). Catalysed by succinate-semialdehyde dehydrogenase / glutarate-semialdehyde dehydrogenase: gabD (K8B83_18525).
- Succinate semialdehyde => Succinate. Succinate semialdehyde + NADP+ + H2O <=> Succinate + NADPH + H+ (R00714, EC 1.2.1.16, 1.2.1.79). Catalysed by succinate-semialdehyde dehydrogenase / glutarate-semialdehyde dehydrogenase: gabD.
- Nicotinate D-ribonucleotide => Nicotinate D-ribonucleoside. Nicotinate D-ribonucleotide + H2O <=> Nicotinate D-ribonucleoside + Orthophosphate (R03346, EC 3.1.3.5). Catalysed by 5'-nucleotidase: K8B83_08725; 5'-nucleotidase: K8B83_11135; 5'/3'-nucleotidase: surE (K8B83_08375); 5'-nucleotidase / UDP-sugar diphosphatase: ushA (K8B83_11455).
- Nicotinate D-ribonucleoside <=> Nicotinate. Nicotinate D-ribonucleoside + Orthophosphate <=> Nicotinate + alpha-D-Ribose 1-phosphate + H+ (R02295, EC 2.4.2.1). Catalysed by purine-nucleoside phosphorylase: deoD (K8B83_08130).
- Deamino-NAD+ => Nicotinate D-ribonucleotide. Deamino-NAD+ + H2O <=> AMP + Nicotinate D-ribonucleotide (R03004, EC 3.6.1.9). Catalysed by nucleoside triphosphate diphosphatase: mazG (K8B83_08340).
- NAD+ => Nicotinamide D-ribonucleotide. NAD+ + H2O <=> AMP + Nicotinamide D-ribonucleotide (R00103, EC 3.6.1.9). Catalysed by nucleoside triphosphate diphosphatase: mazG.
- Nicotinamide D-ribonucleotide <=> NAD+. ATP + Nicotinamide D-ribonucleotide <=> Diphosphate + NAD+ (R00137, EC 2.7.7.18). Catalysed by nicotinate-nucleotide adenylyltransferase: nadD.
- NAD+ => NADP+. ATP + NAD+ <=> ADP + NADP+ (R00104, EC 2.7.1.23). Catalysed by NAD+ kinase: nadK (K8B83_17215).
- NAD+ => Nicotinamide. NAD+ + Histone N6-acetyl-L-lysine + H2O <=> Nicotinamide + Histone-L-lysine + O-Acetyl-ADP-ribose + H+ (R10633, EC 2.3.1.286). Catalysed by NAD-dependent protein deacetylase/lipoamidase: cobB (K8B83_11310).
- NAD+ => Nicotinamide. NAD+ + Protein N6-acetyl-L-lysine + H2O <=> Nicotinamide + Protein lysine + O-Acetyl-ADP-ribose + H+ (R10634, EC 2.3.1.286). Catalysed by NAD-dependent protein deacetylase/lipoamidase: cobB.
- NAD+ <=> NADP+. NADPH + NAD+ + H+ <=> NADP+ + NADH + H+ (R13176, EC 7.1.1.1). Catalysed by proton-translocating NAD(P)+ transhydrogenase subunit alpha: K8B83_19920; proton-translocating NAD(P)+ transhydrogenase subunit beta: pntB (K8B83_19925).
- Nicotinamide D-ribonucleotide => Nicotinate D-ribonucleotide. Nicotinamide D-ribonucleotide + H2O <=> Nicotinate D-ribonucleotide + Ammonia (R02322, EC 3.5.1.42). Catalysed by nicotinamide-nucleotide amidase: K8B83_03185.
- Nicotinamide D-ribonucleotide => Nicotinamide-beta-riboside. Nicotinamide D-ribonucleotide + H2O <=> Nicotinamide-beta-riboside + Orthophosphate (R02323, EC 3.1.3.5). Catalysed by 5'-nucleotidase: K8B83_08725; 5'-nucleotidase: K8B83_11135; 5'/3'-nucleotidase: surE; 5'-nucleotidase / UDP-sugar diphosphatase: ushA.
- Nicotinamide-beta-riboside <=> Nicotinamide. Nicotinamide-beta-riboside + Orthophosphate <=> Nicotinamide + alpha-D-Ribose 1-phosphate (R02294, EC 2.4.2.1). Catalysed by purine-nucleoside phosphorylase: deoD.

## Modules complete in this genome
- NAD biosynthesis, aspartate => quinolinate => NAD (M00115)
